# Multi-process regulation > Rop-GTPase regulatory system > ROP GTPase effector activities > GTPase effector (RIP)

Organism: Sorghum bicolor
Source: MapMan bin assignment (PLAZA 5.0)

Genes assigned to this bin (4):
LOC8057757, LOC8068156, LOC8075602, LOC8082968

Identifier: 27.4.5.1
Parent bin: Multi-process regulation > Rop-GTPase regulatory system > ROP GTPase effector activities
